Methylamine degradation in Amycolatopsis thermoflava

Class: One-carbon metabolism. Proteins placed by automatic annotation (unreviewed entries).

Other members. Genes: EDD35_2230 (A0A3N2GTD1)
